Organism: Cucumis sativus. Proteins placed by automatic annotation (unreviewed entries).

Sub-pathway: myo-inositol from D-glucose 6-phosphate
Step 1 of 2: inositol-3-phosphate synthase (EC 5.5.1.4). Genes: Csa_6G500600 (A0A0A0KGT7), Csa_4G031000 (A0A0A0KWH2)
  D-glucose 6-phosphate = 1D-myo-inositol 3-phosphate [RHEA:10716]
Step 2 of 2: inositol-phosphate phosphatase (EC 3.1.3.25). Genes: Csa_6G511690 (A0A0A0KJT0), Csa_1G181570 (A0A0A0LVT1)
  a myo-inositol phosphate + H2O = myo-inositol + phosphate [RHEA:24056]

Pathway: myo-inositol biosynthesis (polyol metabolism) in Cucumis sativus.
